Tetrahydrofolate interconversion in Haloplanus salinarum

Class: One-carbon metabolism. Proteins placed by automatic annotation (unreviewed entries).

Member: glycine hydroxymethyltransferase (EC 2.1.2.1). Genes: glyA (EI982_11970, A0A6B9F7J9), glyA (EI982_16550, A0A6B9FHJ0)
  (6R)-5,10-methylene-5,6,7,8-tetrahydrofolate + glycine + H2O = (6S)-5,6,7,8-tetrahydrofolate + L-serine [RHEA:15481]
Member: formate--tetrahydrofolate ligase (EC 6.3.4.3). Genes: fhs (EI982_12265, A0A6B9F573)
  (6S)-5,6,7,8-tetrahydrofolate + formate + ATP = (6R)-10-formyltetrahydrofolate + ADP + phosphate [RHEA:20221]
Member: methylenetetrahydrofolate dehydrogenase (NADP(+)) (EC 1.5.1.5); methenyltetrahydrofolate cyclohydrolase (EC 3.5.4.9). Genes: folD (EI982_16535, A0A6B9FFY2)
  (6R)-5,10-methylene-5,6,7,8-tetrahydrofolate + NADP(+) = (6R)-5,10-methenyltetrahydrofolate + NADPH [RHEA:22812]
  (6R)-5,10-methenyltetrahydrofolate + H2O = (6R)-10-formyltetrahydrofolate + H(+) [RHEA:23700]
Other members. Genes: EI982_15325 (A0A6B9F8B6)
